A KEGG organism pathway
Organism: Bacillus rugosus (Prokaryotes > Bacteria > Bacilli > Bacillus)
The steps and any description are KEGG's general ones. This genome's genes are matched to them by orthology.

Reaction sequence 1
1) Phosphoenolpyruvate + D-Erythrose 4-phosphate => 2-Dehydro-3-deoxy-D-arabino-heptonate 7-phosphate. Phosphoenolpyruvate + D-Erythrose 4-phosphate + H2O <=> 2-Dehydro-3-deoxy-D-arabino-heptonate 7-phosphate + Orthophosphate (R01826, EC 2.5.1.54). Catalysed by 3-deoxy-7-phosphoheptulonate synthase / chorismate mutase: M0696_14840.
2) 2-Dehydro-3-deoxy-D-arabino-heptonate 7-phosphate => 3-Dehydroquinate. 2-Dehydro-3-deoxy-D-arabino-heptonate 7-phosphate <=> 3-Dehydroquinate + Orthophosphate (R03083, EC 4.2.3.4). Catalysed by 3-dehydroquinate synthase: aroB (M0696_11210).
3) 3-Dehydroquinate <=> 3-Dehydroshikimate. 3-Dehydroquinate <=> 3-Dehydroshikimate + H2O (R03084, EC 4.2.1.10). Catalysed by 3-dehydroquinate dehydratase I: aroD (M0696_11405); 3-dehydroquinate dehydratase II: aroQ (M0696_12135).
4) 3-Dehydroshikimate <=> Shikimate. Shikimate + NADP+ <=> 3-Dehydroshikimate + NADPH + H+ (R02413, EC 1.1.1.25). Catalysed by shikimate dehydrogenase: aroE (M0696_12750).
5) Shikimate => Shikimate 3-phosphate. ATP + Shikimate <=> ADP + Shikimate 3-phosphate (R02412, EC 2.7.1.71). Catalysed by shikimate kinase: M0696_01820.
6) Shikimate 3-phosphate <=> 5-O-(1-Carboxyvinyl)-3-phosphoshikimate. Phosphoenolpyruvate + Shikimate 3-phosphate <=> Orthophosphate + 5-O-(1-Carboxyvinyl)-3-phosphoshikimate (R03460, EC 2.5.1.19). Catalysed by 3-phosphoshikimate 1-carboxyvinyltransferase: aroA (M0696_11160).
7) 5-O-(1-Carboxyvinyl)-3-phosphoshikimate => Chorismate. 5-O-(1-Carboxyvinyl)-3-phosphoshikimate <=> Chorismate + Orthophosphate (R01714, EC 4.2.3.5). Catalysed by chorismate synthase: aroC (M0696_11215).

Reaction sequence 2
1) Chorismate <=> Prephenate (R01715, EC 5.4.99.5). Catalysed by chorismate mutase: aroH (M0696_11205); chorismate mutase: thrR (M0696_13935); 3-deoxy-7-phosphoheptulonate synthase / chorismate mutase: M0696_14840.
2) Prephenate => Phenylpyruvate. Prephenate <=> Phenylpyruvate + H2O + CO2 (R01373, EC 4.2.1.51). Catalysed by prephenate dehydratase: pheA (M0696_13930).
3) Phenylpyruvate <=> L-Phenylalanine. L-Phenylalanine + 2-Oxoglutarate <=> Phenylpyruvate + L-Glutamate (R00694, EC 2.6.1.1, 2.6.1.57, 2.6.1.9). Catalysed by aspartate aminotransferase: aspB (M0696_11045); histidinol-phosphate aminotransferase: hisC (M0696_11170); aromatic-amino-acid transaminase: M0696_20755; aspartate aminotransferase: M0696_05405.

Reaction sequence 3
1) Chorismate <=> Prephenate. Reaction R01715 (aroH, thrR, M0696_14840), as in step 1 of reaction sequence 2.
2) Prephenate <=> 3-(4-Hydroxyphenyl)pyruvate. Prephenate + NAD+ <=> 3-(4-Hydroxyphenyl)pyruvate + CO2 + NADH + H+ (R01728, EC 1.3.1.12). Catalysed by prephenate dehydrogenase: M0696_11165.
3) 3-(4-Hydroxyphenyl)pyruvate <=> L-Tyrosine. L-Tyrosine + 2-Oxoglutarate <=> 3-(4-Hydroxyphenyl)pyruvate + L-Glutamate (R00734, EC 2.6.1.1, 2.6.1.57, 2.6.1.9). Catalysed by aspartate aminotransferase: aspB; histidinol-phosphate aminotransferase: hisC; aromatic-amino-acid transaminase: M0696_20755; aspartate aminotransferase: M0696_05405.

Reaction sequence 4
1) Chorismate => Anthranilate. Chorismate + Ammonia <=> Anthranilate + Pyruvate + H2O (R00985, EC 4.1.3.27). Catalysed by anthranilate synthase component I: trpE (M0696_11200). Alternatively: Chorismate + L-Glutamine <=> Anthranilate + Pyruvate + L-Glutamate (R00986, EC 4.1.3.27). Catalysed by anthranilate synthase component I: trpE.
2) Anthranilate <=> N-(5-Phospho-D-ribosyl)anthranilate. N-(5-Phospho-D-ribosyl)anthranilate + Diphosphate <=> Anthranilate + 5-Phospho-alpha-D-ribose 1-diphosphate (R01073, EC 2.4.2.18). Catalysed by anthranilate phosphoribosyltransferase: trpD (M0696_11195).
3) N-(5-Phospho-D-ribosyl)anthranilate <=> 1-(2-Carboxyphenylamino)-1-deoxy-D-ribulose 5-phosphate (R03509, EC 5.3.1.24). Catalysed by phosphoribosylanthranilate isomerase: M0696_11185.
4) 1-(2-Carboxyphenylamino)-1-deoxy-D-ribulose 5-phosphate <=> Indoleglycerol phosphate. 1-(2-Carboxyphenylamino)-1-deoxy-D-ribulose 5-phosphate <=> Indoleglycerol phosphate + CO2 + H2O (R03508, EC 4.1.1.48). Catalysed by indole-3-glycerol phosphate synthase: trpC (M0696_11190).
5) Indoleglycerol phosphate <=> L-Tryptophan. L-Serine + Indoleglycerol phosphate <=> L-Tryptophan + D-Glyceraldehyde 3-phosphate + H2O (R02722, EC 4.2.1.20). Catalysed by tryptophan synthase alpha chain: trpA (M0696_11175); tryptophan synthase beta chain: trpB (M0696_11180).

Further reactions
* Prephenate => L-Arogenate. Oxaloacetate + L-Arogenate <=> L-Aspartate + Prephenate (R01731, EC 2.6.1.57). Catalysed by aromatic-amino-acid transaminase: M0696_20755.
* L-Arogenate => L-Phenylalanine. L-Arogenate <=> L-Phenylalanine + H2O + CO2 (R00691, EC 4.2.1.51). Catalysed by prephenate dehydratase: pheA.
* Indoleglycerol phosphate <=> Indole. Indoleglycerol phosphate <=> Indole + D-Glyceraldehyde 3-phosphate (R02340, EC 4.2.1.20). Catalysed by tryptophan synthase alpha chain: trpA; tryptophan synthase beta chain: trpB.
* Indole => L-Tryptophan. L-Serine + Indole <=> L-Tryptophan + H2O (R00674, EC 4.2.1.20). Catalysed by tryptophan synthase alpha chain: trpA; tryptophan synthase beta chain: trpB.

This pathway is Phenylalanine, tyrosine and tryptophan biosynthesis - Bacillus rugosus.
KEGG pathway bry00400
Class: Metabolism > Amino acid metabolism

Modules complete in this genome
* Shikimate pathway, phosphoenolpyruvate + erythrose-4P => chorismate (M00022)
* Phenylalanine biosynthesis, chorismate => phenylpyruvate => phenylalanine (M00024)
* Tyrosine biosynthesis, chorismate => HPP => tyrosine (M00025)
